L-aspartate biosynthesis

Organism: Corchorus capsularis
Source: CcapsularisCyc enzyme list, placed on PMN pathways by enzyme name (computationally predicted pathway/genome database)

Identifier: ASPARTATESYN-PWY
Synonyms: L-aspartate biosynthesis and degradation
Pathway class: L-aspartate Biosynthesis
Part of: superpathway of L-threonine biosynthesis; superpathway of L-isoleucine biosynthesis I
Linked pathways: L-aspartate -> L-homoserine biosynthesis -> NAD de novo biosynthesis I (from aspartate) -> Amino Acid Biosynthesis -> phosphopantothenate biosynthesis I; oxaloacetate -> TCA cycle I (prokaryotic)
Evidence in the reference record: experimental

Summary (from the reference record of this pathway):
In addition to be a building block for protein synthesis, aspartate, along with glutamate, glutamine, and asparagine are used to transport nitrogen through out the plant, and they represent 70% total free amino acids in Arabidopsis. Nitrogen is first assimilated from the soil into glutamine and glutamate via glutamine synthetase and glutamate synthase, and later into aspartate and asparagine via aspartate aminotransferase and asparagine synthetase. There are six genes in Arabidopsis that encode aspartate aminotransferase, two for the cytosolic isoform (ASP2 and ASP4), two (ASP5 and AtAAT) for the chloroplast, one (ASP1) for mitochondrial, and one (ASP3) for peroxisomal. ASP2 encodes the major cytosolic isoform. It is responsible for synthesizing the bulk of aspartate in the light, which supplies the precursor for asparagine synthesis in the dark[PMID 12068109]. The chloroplast, mitochondrial and peroxisomal isoforms, along with malate dehydrogenase, are predicted to be involved in shuttling reducing powers (NADH) between subcellular compartments via the malate-aspartate shuttle[PMID 16623902].

Reactions in order:
1. oxaloacetate + L-glutamate <=> L-aspartate + 2-oxoglutarate (EC 2.6.1.1; ASPAMINOTRANS-RXN)
   enzyme: aspartate transaminase, encoded by CCACVL1_09935, CCACVL1_01555, CCACVL1_23386, CCACVL1_23181, CCACVL1_23182, CCACVL1_11119, CCACVL1_08622, CCACVL1_26819

Genes (8): CCACVL1_09935, CCACVL1_01555, CCACVL1_23386, CCACVL1_23181, CCACVL1_23182, CCACVL1_11119, CCACVL1_08622, CCACVL1_26819
